Pentose and glucuronate interconversion in Allobosea caraganae

Class: Carbohydrate metabolism. Proteins placed by automatic annotation (unreviewed entries).

Member: mannonate dehydratase (EC 4.2.1.8). Genes: uxuA (DWE98_17390, A0A370L3G5)
  D-mannonate = 2-dehydro-3-deoxy-D-gluconate + H2O [RHEA:20097]
Member: glucuronate isomerase (EC 5.3.1.12). Genes: uxaC (DWE98_22785, A0A370L0P5)
  aldehydo-D-galacturonate = keto-D-tagaturonate [RHEA:27702]
  D-glucuronate = D-fructuronate [RHEA:13049]
